Organism: Cucumis sativus
Source: CucumberCyc enzyme list, placed on PMN pathways by enzyme name (computationally predicted pathway/genome database)

Steps:
1. glycerone phosphate + NAD(P)H + H+ => sn-glycerol 3-phosphate + NAD(P)+ (EC 1.1.1.94)
   no enzyme is linked to this step in the database
2. an acyl-[acyl-carrier protein] + sn-glycerol 3-phosphate => a 2-lysophosphatidate + a soluble [acyl-carrier protein] (EC 2.3.1.15)
   enzyme: acyl-acp:sn-glycerol-3-phosphate 1-O-acyltransferase, encoded by Cucsa.204890, Cucsa.312830, Cucsa.339200, Cucsa.165180, Cucsa.176200, Cucsa.099550, Cucsa.185470
3. a 2-lysophosphatidate + an acyl-[acyl-carrier protein] => a phosphatidate + a soluble [acyl-carrier protein] (EC 2.3.1.51)
   no enzyme is linked to this step in the database
4. CTP + a phosphatidate + H+ => a CDP-diacylglycerol + diphosphate (EC 2.7.7.41)
   enzyme: CTP:phosphatidate cytidyltransferase, encoded by Cucsa.120610, Cucsa.048880, Cucsa.008070, Cucsa.044800

Genes (11): Cucsa.204890, Cucsa.312830, Cucsa.339200, Cucsa.165180, Cucsa.176200, Cucsa.099550, Cucsa.185470, Cucsa.120610, Cucsa.048880, Cucsa.008070, Cucsa.044800

Pathway name: CDP-diacylglycerol biosynthesis II

Identifier: PWY0-1319
Pathway class: CDP-diacylglycerol Biosynthesis
Part of: phosphatidylglycerol biosynthesis I (plastidic)
Linked pathways: glycerone phosphate -> glycolysis I (from glucose 6-phosphate); a CDP-diacylglycerol -> cardiolipin biosynthesis I -> phosphatidylserine and phosphatidylethanolamine biosynthesis I
Evidence in the reference record: experimental

Summary (from the reference record of this pathway):
This pathway occurs in the plastid. It supplies CDP-diacylglycerol for phosphatidylglycerol biosynthesis. Plastid envelop and thylakoid membranes are predominated by glycolipids. Phosphatidylglycerol is the the only phospholipid found in chloroplast thylakoids, and is critical for the structural and functional integrity of the thylakoid membranes. Note that this pathway is different from CDP-diacylglycerol biosynthesis I. For the two acyl transfer reactions, the acyl donors are acyl-ACP, not acyl-CoA. In this pathway, phosphatidylglycerol is assembled de novo from the newly synthesized fatty acids (acyl-ACPs) within the plastid. It is also referred as the prokaryotic pathway. In Arabidopsis, this pathway accounts for about 85% of phosphatidylglycerol in the plastid.
